KBase model GCF_000196235.1: One carbon pool by folate
Organism: Arthrobacter sp. FB24
8 reactions and 11 genes.
The model file names no subsystems; reactions are grouped by the subsystem or pathway that their identifiers have in BiGG, VMH, KEGG or MetaCyc, so a group may be only a fragment of its pathway.

1. 5-methyltetrahydrofolate:NADP+ oxidoreductase (rxn00910_c0), EC 1.5.1.20
   NADP + 5-Methyltetrahydrofolate <=> NADPH + H+ + 5-10-Methylenetetrahydrofolate  (cytosol)
   Genes: ARTH_RS11970 and ARTH_RS00345

2. 5,10-methylenetetrahydrofolate:NADP+ oxidoreductase (rxn00907_c0), EC 1.5.1.5
   NADP + 5-10-Methylenetetrahydrofolate <=> NADPH + 5-10-Methenyltetrahydrofolate  (cytosol)
   Genes: ARTH_RS05660

3. 5,10-Methenyltetrahydrofolate 5-hydrolase(decyclizing) (rxn01211_c0), EC 3.5.4.9
   H2O + 5-10-Methenyltetrahydrofolate <=> H+ + 10-Formyltetrahydrofolate  (cytosol)
   Genes: ARTH_RS14740 or ARTH_RS05660

4. Formate:tetrahydrofolate ligase (ADP-forming) (rxn00690_c0), EC 6.3.4.3
   ATP + Formate + Tetrahydrofolate <=> ADP + Phosphate + 10-Formyltetrahydrofolate  (cytosol)
   Genes: ARTH_RS14740

5. 5-methyltetrahydrofolate:NAD+ oxidoreductase (rxn04954_c0), EC 1.5.1.20
   NAD + 5-Methyltetrahydrofolate <=> NADH + H+ + 5-10-Methylenetetrahydrofolate  (cytosol)
   Genes: ARTH_RS11970 and ARTH_RS00345

6. 5-Formyltetrahydrofolate cyclo-ligase (ADP-forming) (rxn01653_c0), EC 6.3.3.2
   ATP + 5-Formyltetrahydrofolate => ADP + Phosphate + 5-10-Methenyltetrahydrofolate  (cytosol)
   Genes: ARTH_RS14550

7. 5,6,7,8-Tetrahydrofolate:NADP+ oxidoreductase (rxn00686_c0), EC 1.5.1.3
   NADP + Tetrahydrofolate <=> NADPH + H+ + Dihydrofolate  (cytosol)
   Genes: ARTH_RS02235 and ARTH_RS15335 and ARTH_RS19320 and ARTH_RS03250 and ARTH_RS19330 and ARTH_RS10420

8. Dihydrofolate:NADP+ oxidoreductase (rxn01602_c0), EC 1.5.1.3
   NADP + Dihydrofolate <=> NADPH + H+ + Folate  (cytosol)
   Genes: ARTH_RS02235 and ARTH_RS15335 and ARTH_RS19320 and ARTH_RS03250 and ARTH_RS19330 and ARTH_RS10420